Organism: Natronorubrum sulfidifaciens JCM 14089. Proteins placed by automatic annotation (unreviewed entries).

Sub-pathway: isopentenyl diphosphate from (R)-mevalonate
Step 1 of 3: mevalonate kinase (EC 2.7.1.36). Genes: mvk (C495_01970, L9WFR9)
  (R)-mevalonate + ATP = (R)-5-phosphomevalonate + ADP + H(+) [RHEA:17065]

Pathway: isopentenyl diphosphate biosynthesis via mevalonate pathway (isoprenoid biosynthesis) in Natronorubrum sulfidifaciens JCM 14089.
